AGORA2 Lactobacillus johnsonii ERR2221124: Valine, leucine, and isoleucine metabolism
Organism: Lactobacillus johnsonii ERR2221124
7 reactions and 2 genes.
Reactions are grouped by the subsystem they have in other AGORA2 strains.

- (S)-2-Acetolactate + Thiamine diphosphate ⇌ Hydroxy ethyl Thiamin diphosphate + Pyruvate in the cytoplasm. 2-Acetolactate pyruvate-lyase (carboxylating) (EC 2.2.1.6), encoded by ERR2221124.contigs.RAST.CDS.207. MetaNetX MNXR70454.
- H+ + Pyruvate + Thiamine diphosphate → CO2 + Hydroxy ethyl Thiamin diphosphate in the cytoplasm. pyruvatethiamin diphosphate acetaldehydetransferase (EC 2.2.1.6), encoded by ERR2221124.contigs.RAST.CDS.207. MetaNetX MNXR73600.
- 2-Oxoglutarate + L-isoleucine ⇌ 3-methyl-2-oxopentanoate + L-glutamate in the cytoplasm. Isoleucine Transaminase (EC 2.6.1.42), no gene assigned. Rhea 24804; KEGG R02199; MetaNetX MNXR96228.
- 3-methyl-2-oxopentanoate + CoA + NAD+ → 2-methylbutanoyl-CoA(4-) + CO2 + NADH in the cytoplasm. 2-oxoisovalerate dehydrogenase (acylating; 3-methyl-2-oxopentanoate) (EC 1.2.1.25), no gene assigned. MetaNetX MNXR79602.
- 2-Oxoglutarate + L-leucine ⇌ 4-methyl-2-oxopentanoate + L-glutamate in the cytoplasm. Leucine Transaminase (EC 2.6.1.42, 2.6.1.6, 2.6.1.67), no gene assigned. Rhea 18324; KEGG R01090; MetaNetX MNXR96229.
- 4-methyl-2-oxopentanoate + CoA + NAD+ ⇌ CO2 + Isovaleryl-CoA + NADH in the cytoplasm. 2-oxoisovalerate dehydrogenase (acylating; 4-methyl-2-oxopentaoate) (EC 1.2.1.25), no gene assigned. MetaNetX MNXR3955.
- 2-methylacetoacetyl-CoA(4-) + CoA → Acetyl-CoA + Propanoyl-CoA in the cytoplasm. 2-Methylacetyl-CoA thiolase (EC 2.3.1.16), encoded by ERR2221124.contigs.RAST.CDS.1372. MetaNetX MNXR342.